Pathway: TGF-beta signaling pathway - Magallana angulata (Portugese oyster)
KEGG pathway canu04350
Organism: Magallana angulata (Portugese oyster) (Eukaryotes > Animals > other Protostomes > Mollusks)
The steps and any description are KEGG's general ones. This genome's genes are matched to them by orthology.
Class: Environmental Information Processing > Signal transduction

The transforming growth factor-beta (TGF-beta) family members, which include TGF-betas, activins and bone morphogenetic proteins (BMPs), are structurally related secreted cytokines found in species ranging from worms and insects to mammals. A wide spectrum of cellular functions such as proliferation, apoptosis, differentiation and migration are regulated by TGF-beta family members. TGF-beta family member binds to the Type II receptor and recruits Type I, whereby Type II receptor phosphorylates and activates Type I. The Type I receptor, in turn, phosphorylates receptor-activated Smads ( R-Smads: Smad1, Smad2, Smad3, Smad5, and Smad8). Once phosphorylated, R-Smads associate with the co-mediator Smad, Smad4, and the heteromeric complex then translocates into the nucleus. In the nucleus, Smad complexes activate specific genes through cooperative interactions with other DNA-binding and coactivator (or co-repressor) proteins.

Interactions and regulation (reference wiring, genes placed by orthology):
- Key: -> activation, -| inhibition, => induced expression, =| repressed expression, --- binding, -+- dissociation, ..> indirect effect, -/- lost interaction, ... state change.
- 128178035 [BMP2]/128167640 [BMP4] -> 128166203 [BMPR1B]/128155242 [ACVR1]
- 128166203 [BMPR1B]/128155242 [ACVR1] -> 128155261 [SMAD5] (phosphorylation)
- 128166203 [BMPR1B]/128155242 [ACVR1] --- 128172253 [NEO1]
- Fe3+ -> 128180973 [TFRC]
- 128176132 [RGMA] --- 128166203 [BMPR1B]/128155242 [ACVR1]
- 128155261 [SMAD5] -> 128173425 [SMAD4]
- 128187379 [CHRD] -| 128178035 [BMP2] group (128178035 [BMP2], 128167640 [BMP4], 128176711 [BMP7], 128167753 [GDF6])
- 128167680 [NOG] -| 128178035 [BMP2] group
- 128163407 [BAMBI] -| 128166203 [BMPR1B]/128155242 [ACVR1]
- the complex of 128173425 [SMAD4] + 128155261 [SMAD5] => 128167618 [ID2]
- 128188086 [ERK] -| 128155261 [SMAD5]; 128171544 [SMAD3]/128173082 [SMAD3]/128173169 [SMAD3]
- 128171544 [SMAD3]/128173082 [SMAD3]/128173169 [SMAD3] -> 128173425 [SMAD4]
- 128163407 [BAMBI] -| 128155139 [TGFBR1]
- 128155139 [TGFBR1] -> 128171544 [SMAD3]/128173082 [SMAD3]/128173169 [SMAD3] (phosphorylation)
- 128171515 [SMAD6] -| 128171544 [SMAD3]/128173082 [SMAD3]/128173169 [SMAD3]; 128155261 [SMAD5]
- 128171515 [SMAD6] --- 128168330 [SMURF]
- 128168330 [SMURF] -| 128155139 [TGFBR1]
- 128167118 [MADHIP] -+- 128171544 [SMAD3]/128173082 [SMAD3]/128173169 [SMAD3]
- the complex of 128173425 [SMAD4] + 128171544 [SMAD3]/128173082 [SMAD3]/128173169 [SMAD3] -> the complex of 128180396 [TFDP1] + 128186975 [E2F4_5] + 128187758 [RBL1]
- the complex of 128189181 [SKP1] + 128188174 [CUL1] + 128191902 [RBX1] -| 128171544 [SMAD3]/128173082 [SMAD3]/128173169 [SMAD3]
- 128187362 [SKI] --- the complex of 128164988 [HDAC1_2] + 128171552 [SIN3A]
- the complex of 128187362 [SKI] + 128164988 [HDAC1_2] + 128171552 [SIN3A] -| 128173425 [SMAD4]
- 128166216 [TGIF2] -| 128171544 [SMAD3]/128173082 [SMAD3]/128173169 [SMAD3]
- 128178718 [FST] -| 128162053 [INHBA]
- 128162053 [INHBA] -> 128177615 [ACVR2B]
- 128162053 [INHBA] -| 128167335 [NODAL]
- 128167335 [NODAL] -> 128177615 [ACVR2B]
- 128163407 [BAMBI] -| 128155242 [ACVR1]
- 128155242 [ACVR1] -> 128171544 [SMAD3]/128173082 [SMAD3]/128173169 [SMAD3] (phosphorylation)
- 128192626 [PPP2R1]/128164659 [PPP2C] -> 128187920 [RPS6KB] (dephosphorylation)
- the complex of 128173425 [SMAD4] + 128171544 [SMAD3]/128173082 [SMAD3]/128173169 [SMAD3] => 128167483 [PITX2]

Genes:
- 128187379: chordin-like [K04657]
- 128167680: noggin-like [K04658]
- 128178718: follistatin-A-like [K04661]
- 128178035: bone morphogenetic protein 2-like [K21283]
- 128167640: uncharacterized protein LOC128167640 isoform X1 [K04662]
- 128176711: bone morphogenetic protein 7-like [K16621]
- 128167753: bone morphogenetic protein 2-B-like [K20012]
- 128176579: ADAMTS-like protein 4 isoform X1 [K23377]
- 128176620: ADAMTS-like protein 4 isoform X1 [K23377]
- 128176888: ADAMTS-like protein 4 [K23377]
- 128162053: inhibin beta A chain-like [K04667]
- 128167335: nodal homolog [K04666]
- 128166203: bone morphogenetic protein receptor type-1B-like [K13578; EC 2.7.11.30]
- 128155242: activin receptor type-1-like isoform X1 [K04675; EC 2.7.11.30]
- 128172253: neogenin-like isoform X1 [K06766]
- 128180973: aminopeptidase NAALADL1-like isoform X1 [K06503]
- 128176132: repulsive guidance molecule B-like isoform X1 [K23096]
- 128155139: TGF-beta receptor type-1-like [K04674; EC 2.7.11.30]
- 128182788: toll-like receptor 4 [K26316]
- 128177615: activin receptor type-2B-like [K13596; EC 2.7.11.30]
- 128163407: BMP and activin membrane-bound inhibitor homolog [K10162]
- 128155261: mothers against decapentaplegic homolog 5-like [K16790]
- 128171544: mothers against decapentaplegic homolog 3-like isoform X1 [K23605]
- 128173082: mothers against decapentaplegic homolog 3-like [K23605]
- 128173169: mothers against decapentaplegic homolog 2-like [K23605]
- 128173425: mothers against decapentaplegic homolog 4-like isoform X1 [K04501]
- 128171515: mothers against decapentaplegic homolog 6-like [K04677]
- 128168330: E3 ubiquitin-protein ligase SMURF2-like [K04678; EC 2.3.2.26]
- 128167118: uncharacterized protein LOC128167118 isoform X1 [K04679]
- 128191902: E3 ubiquitin-protein ligase RBX1 [K03868; EC 2.3.2.32]
- 128188174: cullin-1-like [K03347]
- 128189181: S-phase kinase-associated protein 1 [K03094]
- 128188086: mitogen-activated protein kinase 1-like [K04371; EC 2.7.11.24]
- 128187040: ras-like GTP-binding protein Rho1 [K04513]
- 128187041: ras-like GTP-binding protein Rho1 [K04513]
- 128187045: LOW QUALITY PROTEIN: ras-like GTP-binding protein rhoA [K04513]
- 128159506: ras-like GTP-binding protein Rho1 isoform X1 [K04513]
- 128159507: ras-like GTP-binding protein Rho1 [K04513]
- 128159521: ras-like GTP-binding protein RHO [K04513]
- 128159522: ras-like GTP-binding protein Rho1 [K04513]
- 128192626: serine/threonine-protein phosphatase 2A 65 kDa regulatory subunit A alpha isoform-like [K03456]
- 128164659: serine/threonine-protein phosphatase 2A catalytic subunit beta isoform [K04382; EC 3.1.3.16]
- 128187920: ribosomal protein S6 kinase beta-1-like [K04688; EC 2.7.11.1]
- 128167618: DNA-binding protein inhibitor ID-2-like [K17693]
- 128187758: retinoblastoma-like protein 2 isoform X1 [K04681]
- 128186975: transcription factor E2F5-like [K04682]
- 128180396: transcription factor Dp-1-like isoform X1 [K04683]
- 128192100: CREB-binding protein-like isoform X1 [K04498; EC 2.3.1.48]
- 128187362: ski oncogene-like [K26503]
- 128171552: paired amphipathic helix protein Sin3a-like isoform X1 [K11644]
- 128164988: probable histone deacetylase 1-B [K06067; EC 3.5.1.98]
- 128166216: homeobox protein TGIF2-like [K19553]
- 128167483: pituitary homeobox x-like isoform X1 [K04686]
